A KEGG organism pathway
Organism: Moschus berezovskii (Chinese forest musk deer) (Eukaryotes > Animals > Mammals > Artiodactyla)
Derived from the reference map by orthology, which does not show that the pathway is active here.

[Genes]
CDK7 (129553202): cyclin-dependent kinase 7 [K02202; EC 2.7.11.22, 2.7.11.23]
129539720: TATA-box-binding protein-like [K03120]
TBPL1 (129560719): TATA box-binding protein-like 1 [K03120]
TBP (129560866): TATA-box-binding protein [K03120]
TBPL2 (129563183): TATA box-binding protein-like 2 [K03120]
GTF2I (129545601): transcription initiation factor TFII-I [K03121]
GTF2A1 (129562675): transcription initiation factor TFIIA large subunit [K03122]
GTF2A2 (129562430): transcription initiation factor TFIIA small subunit [K03123]
129535942: transcription initiation factor IIB-like [K03124]
GTF2B (129541840): transcription initiation factor IIB isoform X1 [K03124]
TAF1 (129564130): transcription initiation factor TFIID subunit 1 isoform X1 [K03125; EC 2.3.1.48, 2.7.11.1]
TAF12 (129538047): transcription initiation factor TFIID subunit 12 [K03126]
129553335: transcription initiation factor TFIID subunit 13-like [K03127]
TAF2 (129559838): transcription initiation factor TFIID subunit 2 [K03128]
TAF4B (129549717): transcription initiation factor TFIID subunit 4 [K03129]
TAF4 (129561395): transcription initiation factor TFIID subunit 4 [K03129]
129537189: TAF5-like RNA polymerase II p300/CBP-associated factor-associated factor 65 kDa subunit 5L [K03130]
TAF6 (129545699): transcription initiation factor TFIID subunit 6 [K03131]
TAF6L (129548843): transcription initiation factor TFIID subunit 6 [K03131]
TAF7 (129559142): transcription initiation factor TFIID subunit 7 [K03132]
TAF7L (129564570): transcription initiation factor TFIID subunit 7 [K03132]
TAF10 (129554583): transcription initiation factor TFIID subunit 10 [K03134]
TAF11 (129543772): transcription initiation factor TFIID subunit 11 [K03135]
129546046: transcription initiation factor TFIID subunit 11 [K03135]
GTF2E1 (129562561): transcription initiation factor TFIIE subunit alpha [K03136]
GTF2E2 (129549375): transcription initiation factor TFIIE subunit beta [K03137]
GTF2F1 (129559230): transcription initiation factor TFIIF subunit alpha [K03138]
GTF2F2 (129556240): transcription initiation factor TFIIF subunit beta [K03139; EC 5.6.2.-]
GTF2H1 (129548999): general transcription factor IIH subunit 1 [K03141]
GTF2H2C (129553193): general transcription factor IIH subunit 2 isoform X1 [K03142]
GTF2H3 (129542194): general transcription factor IIH subunit 3 isoform X1 [K03143]
129555086: general transcription factor IIH subunit 3-like [K03143]
GTF2H4 (129543145): general transcription factor IIH subunit 4 isoform X1 [K03144]
CCNH (129558113): cyclin-H isoform X1 [K06634]
MNAT1 (129562536): CDK-activating kinase assembly factor MAT1 isoform X1 [K10842]
ERCC3 (129537936): general transcription and DNA repair factor IIH helicase subunit XPB isoform X1 [K10843; EC 5.6.2.4]
ERCC2 (129546674): general transcription and DNA repair factor IIH helicase subunit XPD [K10844; EC 5.6.2.3]
TAF8 (129543428): transcription initiation factor TFIID subunit 8 [K14649]
TAF3 (129556924): transcription initiation factor TFIID subunit 3 [K14650]
TAF15 (129539851): TATA-binding protein-associated factor 2N isoform X1 [K14651]

This pathway is Basal transcription factors - Moschus berezovskii (Chinese forest musk deer).
KEGG pathway mbez03022
Class: Genetic Information Processing > Transcription
